Organism: Aspergillus avenaceus. Proteins placed by automatic annotation (unreviewed entries).

Sub-pathway: L-glutamate from 2-oxoglutarate and L-glutamine (NAD(+) route)
Step 1 of 1: glutamate synthase (NADH) (EC 1.4.1.14). Genes: BDV25DRAFT_163060 (A0A5N6TJ50)
  2 L-glutamate + NAD(+) = L-glutamine + 2-oxoglutarate + NADH + H(+) [RHEA:13753]

Pathway: L-glutamate biosynthesis via GLT pathway (amino-acid biosynthesis) in Aspergillus avenaceus.
